PpGpp biosynthesis in Streptococcus cuniculipharyngis

Class: Purine metabolism. Proteins placed by automatic annotation (unreviewed entries).

Sub-pathway: ppGpp from GTP
Step 1 of 2: GTP diphosphokinase (EC 2.7.6.5). Genes: FRX57_05740 (A0A5C5SA99)
  GTP + ATP = guanosine 3'-diphosphate 5'-triphosphate + AMP [RHEA:22088]

Not placed at a step:
Other members. Genes: FRX57_01580 (A0A5C5SDT8)
